choline biosynthesis III

Organism: Thellungiella parvula
Source: TparvulaCyc enzyme list, placed on PMN pathways by enzyme name (computationally predicted pathway/genome database)

Reactions in order:
1. H+ + phosphocholine + CTP => CDP-choline + diphosphate (EC 2.7.7.15; 2.7.7.15-RXN)
   enzyme: CTP:phosphocholine cytidylyltransferase, encoded by TP4G14650, TP7G13360, TP1G04170, TP5G18710
2. a 1,2-diacyl-sn-glycerol + CDP-choline => a phosphatidylcholine + CMP + H+ (EC 2.7.8.2; RXN-5781)
   enzyme: diacylglycerol cholinephosphotransferase, encoded by TP1G11950, TP2G14850
3. a phosphatidylcholine + H2O => a phosphatidate + choline + H+ (EC 3.1.4.4; PHOSCHOL-RXN)
   enzyme: phosphatidylcholine cholineesterase, encoded by TP3G15040, TP1G00400, TP1G31880, TP1G39130, TP1G40860, TP7G33580, TP6G00330, TP2G22170, TP2G22420, TP6G05620, TP3G04520, TP3G14080

Genes (18): TP4G14650, TP7G13360, TP1G04170, TP5G18710, TP1G11950, TP2G14850, TP3G15040, TP1G00400, TP1G31880, TP1G39130, TP1G40860, TP7G33580, TP6G00330, TP2G22170, TP2G22420, TP6G05620, TP3G04520, TP3G14080

Identifier: PWY-3561
Pathway class: Choline Biosynthesis
Part of: superpathway of choline biosynthesis
Evidence in the reference record: computational

Summary (from the reference record of this pathway):
General information: Choline is a fundamental metabolite in plants because of its contribution to the synthesis of the membrane phospholipid phosphatidylcholine, which accounts for 40 to 60% of lipids in non-plastid plant membranes [PMID 12215503]. Choline is also a precursor for the formation of glycine betaine (glycine betaine biosynthesis III (plants)) in certain plants such as spinach, where this osmoprotectant is accumulated and confers also tolerance to salinity, drought, and other environmental stresses. In addition choline has been recognized as an essential nutrient for humans [PMID 11481443]. The choline biosynthetic pathway enables plants to decouple choline synthesis from lipid metabolism (Kennedy pathway - diacylglycerol and triacylglycerol biosynthesis) and provides them with the metabolic flexibility to adapt to environmental conditions where large and variable amounts of choline are beneficial for survival [PMID 11461929]. Pathway information: The first step in choline biosynthesis is the direct decarboxylation of serine to ethanolamine [PMID 11461929], which is catalyzed by a serine decarboxylase unique to plants [PMID 14634155]. Ethanolamine is widely recognized as the entrance compound to choline biosynthesis. The pathway variant displayed (nucleotide pathway) represents the biosynthetic route as found in diverse plant families. The synthesis of choline from ethanolamine may take place at three parallel pathways, where three consecutive N-methylation steps are carried out either on free-bases, phospho-bases [PMID 10799484], phosphatidyl-bases [PMID 11481443] or a mixture of the latter. The synthesis of intermediates on both the phospho-base and phosphatidyl-base level includes the nucleotide pathway via CDP-phosphoaminoalcohol and the methylation pathway. However, it has been pointed out that the synthesis of phosphatidylethanolamine and phosphatidylcholine is characterized by a high degree of interaction and furcation on the various levels of arising intermediates. Consequently, it has been assumed that the reactions embedded in the nucleotide and methylation pathways may be two characteristics of one overall phosphoaminoalcohol pathway for the formation of phosphatidylcholine in plants. The release of choline from the different pathway levels is also species-specific. Phosphocholine can either be directly dephosphorylated to release choline as observed in spinach [PMID 12232019] or incorporated into phosphatidylcholine with the subsequent release of choline, as in tobacco [PMID 10806254]. The latter reaction has been shown to be specifically catalyzed by phospholipase D (phospholipases) in castor bean [PMID 8051126]. Although a well-defined physiological role of phospholipase D (PLD) still await further research, progress has been made to assign some members of the heterogeneous family of PLD's to distinct cellular functions. The remaining enzymes involved in this pathway, phosphoaminoalcohol cytidylyltransferase and CDP-aminoalcohol phosphotransferase, cover a broader spectrum of substrates. This may be beneficial to process the heterogeneous mixture of possible substrates but it also indicates that the pathway flux is probably controlled more upstream.
